A KEGG organism pathway
Organism: Neisseria sicca (Prokaryotes > Bacteria > Betaproteobacteria > Neisseria)
Projected from a reference pathway through KEGG orthologs, so not all of it need apply to this organism.

[Reaction sequence 1 (genes listed for only part of it)]
1. 5-Phospho-alpha-D-ribose 1-diphosphate <=> 1-(5-Phospho-D-ribosyl)-ATP. 1-(5-Phospho-D-ribosyl)-ATP + Diphosphate <=> ATP + 5-Phospho-alpha-D-ribose 1-diphosphate (R01071, EC 2.4.2.17). Catalysed by ATP phosphoribosyltransferase: J7445_01655.
2. 1-(5-Phospho-D-ribosyl)-ATP => Phosphoribosyl-AMP. 1-(5-Phospho-D-ribosyl)-ATP + H2O <=> Phosphoribosyl-AMP + Diphosphate (R04035, EC 3.6.1.31). Catalysed by phosphoribosyl-ATP pyrophosphohydrolase: J7445_07055.
3. Phosphoribosyl-AMP => 5-(5-Phospho-D-ribosylaminoformimino)-1-(5-phosphoribosyl)-imidazole-4-carboxamide. Phosphoribosyl-AMP + H2O <=> 5-(5-Phospho-D-ribosylaminoformimino)-1-(5-phosphoribosyl)-imidazole-4-carboxamide (R04037, EC 3.5.4.19). Catalysed by phosphoribosyl-AMP cyclohydrolase: hisI (J7445_07060).
4. 5-(5-Phospho-D-ribosylaminoformimino)-1-(5-phosphoribosyl)-imidazole-4-carboxamide <=> N-(5'-Phospho-D-1'-ribulosylformimino)-5-amino-1-(5''-phospho-D-ribosyl)-4-imidazolecarboxamide (R04640, EC 5.3.1.16). Catalysed by phosphoribosylformimino-5-aminoimidazole carboxamide ribotide isomerase: hisA (J7445_07075).
5. N-(5'-Phospho-D-1'-ribulosylformimino)-5-amino-1-(5''-phospho-D-ribosyl)-4-imidazolecarboxamide => D-erythro-1-(Imidazol-4-yl)glycerol 3-phosphate. N-(5'-Phospho-D-1'-ribulosylformimino)-5-amino-1-(5''-phospho-D-ribosyl)-4-imidazolecarboxamide + L-Glutamine <=> D-erythro-1-(Imidazol-4-yl)glycerol 3-phosphate + 1-(5'-Phosphoribosyl)-5-amino-4-imidazolecarboxamide + L-Glutamate (R04558, EC 4.3.2.10). Catalysed by imidazole glycerol-phosphate synthase subunit HisF: hisF (J7445_07065); imidazole glycerol-phosphate synthase subunit HisH: hisH (J7445_07080).
6. D-erythro-1-(Imidazol-4-yl)glycerol 3-phosphate => 3-(Imidazol-4-yl)-2-oxopropyl phosphate. D-erythro-1-(Imidazol-4-yl)glycerol 3-phosphate <=> 3-(Imidazol-4-yl)-2-oxopropyl phosphate + H2O (R03457, EC 4.2.1.19). Catalysed by imidazoleglycerol-phosphate dehydratase: hisB (J7445_08175).
7. 3-(Imidazol-4-yl)-2-oxopropyl phosphate <=> L-Histidinol phosphate. L-Histidinol phosphate + 2-Oxoglutarate <=> 3-(Imidazol-4-yl)-2-oxopropyl phosphate + L-Glutamate (R03243, EC 2.6.1.9). Catalysed by histidinol-phosphate aminotransferase: J7445_08180.
8. L-Histidinol phosphate => L-Histidinol. Reaction R03013. No gene is listed for this step.
9. L-Histidinol => L-Histidinal. L-Histidinol + NAD+ <=> L-Histidinal + NADH + H+ (R03012, EC 1.1.1.23). Catalysed by histidinol dehydrogenase: hisD (J7445_01665).
10. L-Histidinal => L-Histidine. L-Histidinal + H2O + NAD+ <=> L-Histidine + NADH + H+ (R01163, EC 1.1.1.23). Catalysed by histidinol dehydrogenase: hisD.

[Further reactions]
  L-Glutamate + L-Cysteine => gamma-L-Glutamyl-L-cysteine. ATP + L-Glutamate + L-Cysteine <=> ADP + Orthophosphate + gamma-L-Glutamyl-L-cysteine (R00894, EC 6.3.2.2). Catalysed by glutamate---cysteine ligase: gshA (J7445_02880).
  Imidazole-4-acetaldehyde => Imidazole-4-acetate. Imidazole-4-acetaldehyde + NAD+ + H2O <=> Imidazole-4-acetate + NADH + H+ (R04065, EC 1.2.1.3). Catalysed by aldehyde dehydrogenase (NAD+): J7445_01110.

The pathway described above: Histidine metabolism - Neisseria sicca
KEGG pathway nsc00340
Class: Metabolism > Amino acid metabolism

[Modules complete in this genome]
  Histidine biosynthesis, PRPP => histidine (M00026)
